Organism: Nothobranchius furzeri. Proteins placed by automatic annotation (unreviewed entries).

Sub-pathway: phosphatidylcholine from phosphocholine
Step 1 of 2: choline-phosphate cytidylyltransferase (EC 2.7.7.15). Genes: PCYT1B (A0A1A8APR7), LOC107386410 (A0A8C6PX65), PCYT1A (A0A8C6VY80)
  phosphocholine + CTP + H(+) = CDP-choline + diphosphate [RHEA:18997]

Not placed at a step:
Member: phosphatidylethanolamine N-methyltransferase (EC 2.1.1.17); phosphatidyl-N-methylethanolamine N-methyltransferase (EC 2.1.1.71). Genes: PEMT (A0A1A8U3Y2)
  a 1,2-diacyl-sn-glycero-3-phosphoethanolamine + S-adenosyl-L-methionine = a 1,2-diacyl-sn-glycero-3-phospho-N-methylethanolamine + S-adenosyl-L-homocysteine + H(+) [RHEA:11164]
  a 1,2-diacyl-sn-glycero-3-phospho-N-methylethanolamine + S-adenosyl-L-methionine = a 1,2-diacyl-sn-glycero-3-phospho-N,N-dimethylethanolamine + S-adenosyl-L-homocysteine + H(+) [RHEA:32735]
  a 1,2-diacyl-sn-glycero-3-phospho-N,N-dimethylethanolamine + S-adenosyl-L-methionine = a 1,2-diacyl-sn-glycero-3-phosphocholine + S-adenosyl-L-homocysteine + H(+) [RHEA:32739]
  1,2-di-(9Z,12Z-octadecadienoyl)-sn-glycero-3-phosphoethanolamine + S-adenosyl-L-methionine = 1,2-di-(9Z,12Z-octadecadienoyl)-sn-glycero-3-phospho-N-methylethanolamine + S-adenosyl-L-homocysteine + H(+) [RHEA:70739]
  1,2-di-(9Z-octadecenoyl)-sn-glycero-3-phosphoethanolamine + S-adenosyl-L-methionine = 1,2-di-(9Z-octadecenoyl)-sn-glycero-3-phospho-N-methylethanolamine + S-adenosyl-L-homocysteine + H(+) [RHEA:70619]
  1-hexadecanoyl-2-(4Z,7Z,10Z,13Z,16Z,19Z-docosahexaenoyl)-sn-glycero-3-phosphoethanolamine + S-adenosyl-L-methionine = 1-hexadecanoyl-2-(4Z,7Z,10Z,13Z,16Z,19Z-docosahexaenoyl)-sn-glycero-3-phospho-N-methylethanolamine + S-adenosyl-L-homocysteine + H(+) [RHEA:70763]
  1,2-di-(9Z-octadecenoyl)-sn-glycero-3-phospho-N-methylethanolamine + S-adenosyl-L-methionine = 1,2-di-(9Z-octadecenoyl)-sn-glycero-3-phospho-N,N-dimethylethanolamine + S-adenosyl-L-homocysteine + H(+) [RHEA:46112]
  1,2-di-(9Z,12Z,15Z-octadecatrienoyl)-sn-glycero-3-phosphoethanolamine + S-adenosyl-L-methionine = 1,2-di-(9Z,12Z,15Z-octadecatrienoyl)-sn-glycero-3-phospho-N-methylethanolamine + S-adenosyl-L-homocysteine + H(+) [RHEA:70751]
  1,2-di-(9Z,12Z-octadecadienoyl)-sn-glycero-3-phospho-N-methylethanolamine + S-adenosyl-L-methionine = 1,2-di-(9Z,12Z-octadecadienoyl)-sn-glycero-3-phospho-N,N-dimethylethanolamine + S-adenosyl-L-homocysteine + H(+) [RHEA:70743]
  1,2-di-(9Z-octadecenoyl)-sn-glycero-3-phospho-N,N-dimethylethanolamine + S-adenosyl-L-methionine = 1,2-di-(9Z-octadecenoyl)-sn-glycero-3-phosphocholine + S-adenosyl-L-homocysteine + H(+) [RHEA:70623]
  1,2-di-(9Z,12Z,15Z-octadecatrienoyl)-sn-glycero-3-phospho-N-methylethanolamine + S-adenosyl-L-methionine = 1,2-di-(9Z,12Z,15Z-octadecatrienoyl)-sn-glycero-3-phospho-N,N-dimethylethanolamine + S-adenosyl-L-homocysteine + H(+) [RHEA:70755]
  1,2-di-(9Z,12Z,15Z-octadecatrienoyl)-sn-glycero-3-phospho-N,N-dimethylethanolamine + S-adenosyl-L-methionine = 1,2-di-(9Z,12Z,15Z-octadecatrienoyl)-sn-glycero-3-phosphocholine + S-adenosyl-L-homocysteine + H(+) [RHEA:70759]
  1-hexadecanoyl-2-(4Z,7Z,10Z,13Z,16Z,19Z-docosahexaenoyl)-sn-glycero-3-phospho-N-methylethanolamine + S-adenosyl-L-methionine = 1-hexadecanoyl-2-(4Z,7Z,10Z,13Z,16Z,19Z-docosahexaenoyl)-sn-glycero-3-phospho-N,N-dimethylethanolamine + S-adenosyl-L-homocysteine + H(+) [RHEA:70767]
  1,2-di-(9Z,12Z-octadecadienoyl)-sn-glycero-3-phospho-N,N-dimethylethanolamine + S-adenosyl-L-methionine = 1,2-di-(9Z,12Z-octadecadienoyl)-sn-glycero-3-phosphocholine + S-adenosyl-L-homocysteine + H(+) [RHEA:70747]
  1-hexadecanoyl-2-(4Z,7Z,10Z,13Z,16Z,19Z-docosahexaenoyl)-sn-glycero-3-phospho-N,N-dimethylethanolamine + S-adenosyl-L-methionine = 1-hexadecanoyl-2-(4Z,7Z,10Z,13Z,16Z,19Z-docosahexaenoyl)-sn-glycero-3-phosphocholine + S-adenosyl-L-homocysteine + H(+) [RHEA:70771]

Pathway: phosphatidylcholine biosynthesis (phospholipid metabolism) in Nothobranchius furzeri.
